superpathway of anthocyanin biosynthesis (from cyanidin and cyanidin 3-O-glucoside)

Organism: Zea mays P39
Source: MaizeGDB_E2P2_P39 E2P2 pathway table (computationally predicted pathway/genome database)
The source copy stores no step order; order and directions below are inferred from shared metabolites.

Steps:
1. cyanidin + UDP-α-D-glucose => cyanidin-3-O-β-D-glucoside + UDP + H+ (EC 2.4.1.115; RXN1F-775)
   enzyme: anthocyanidin 3-O-glucosyltransferase, encoded by Zm00040ab086900, Zm00040ab115020, Zm00040ab184720, Zm00040ab209210, Zm00040ab210110, Zm00040ab210120, Zm00040ab398250
2. cyanidin-3-O-β-D-glucoside + UDP-α-D-glucose => cyanidin 3,5-di-O-β-D-glucoside + UDP (EC 2.4.1.298; RXN-8169)
   enzyme: anthocyanidin 3-O-glucoside 5-O-glucosyltransferase, encoded by Zm00040ab210020, Zm00040ab410240
3. (E)-4-coumaroyl-CoA + cyanidin-3-O-β-D-glucoside => cyanidin 3-(p-coumaroyl)-glucoside + coenzyme A (EC 2.3.1.215; RXN-8204)
   enzyme: anthocyanidin 3-O-glucoside 6''-O-acyltransferase, encoded by Zm00040ab288070
   follows step 1

Genes (10): Zm00040ab086900, Zm00040ab115020, Zm00040ab184720, Zm00040ab209210, Zm00040ab210110, Zm00040ab210120, Zm00040ab398250, Zm00040ab210020, Zm00040ab410240, Zm00040ab288070

Identifier: PWY-5313
Pathway class: Anthocyanin Biosynthesis
Linked pathways: cyanidin -> anthocyanin biosynthesis
Evidence in the reference record: author statement

Summary (from the reference record of this pathway):
General background: The superpathway of anthocyanin biosynthesis that originates from cyanidin and cyanidin 3-O-glucoside comprises the formation of compounds such as rose anthocyanin, anthocyanidin sophoroside and shisonin. Those anthocyanins are flower pigments that contribute to a wide variation of colors in many species representing various structures that range from simple anthocyanin diglucosides to more complex polyacylated anthocyanins. Rose anthocyanins are based on the simple structure of cyanidin 3,5-diglucoside. This anthocyanin is obviously potent enough to provide the wide spectrum of colors found in roses. Like the anthocyanidin 3-glucoside in other plants (compare anthocyanin biosynthesis, anthocyanin biosynthesis (delphinidin 3-O-glucoside)) the anthocyanidin 3,5-diglucoside constitutes the first stable anthocyanin in roses and contributes to its solubility in the vacuole [PMID 11960739]. Insofar the pathway described here is unique to the rose family. Antocyanidins often occur as sophoroside, i.e. a diglucoside that consists of glucose attached to the 2''-O-position of the 3-O-glucose moiety of anthocyanidins. The anthocyanidin that confers the bright blue color to Ipomoea nil (a member of the Convolvulacea) is a sophoroside that forms a complex with several caffeoyl residues, known as Wedding Bells Anthocyanin (HBA). Reddish-brown flowers of dusky mutants of Ipomoea nil contain Heavenly Blue Antocyanin (WBA) representing the most favorite flower hue for Japanese floriculturists [PMID 15842621]. Shisonin, a mono-malonylated anthocyanin, has been found in high amounts in Labiatae. Together with the bi-malonylated anthocyanin salvianin (salvianin biosynthesis) shisonin constitutes a major flower pigment in that genus [PMID 11809447]. Both anthocyanins occur predominantly in different species, i.e. shisonin in Perilla [PMID 12590125] and salvianin in Salvia and share key enzymatic steps of their respective biosyntheses comprising glucosylation and aromatic and aliphatic acylation. About the pathways: Rose anthocyanin The formation of cyanidin 3,5-diglucoside in roses is catalyzed by a distinctive enzyme that is able to glucosylate both the flavonoid A-ring 5-O-position and the 3-O-position of the flavonoid C-ring. In contrast to the two single glucosyltransferases involved in the generation of anthocyanin 3,5-diglucoside in other plants this unique enzyme possesses both catalytic activities and also changes the order of glucosylation [PMID 15944692]. The first intermediate in this pathway is the unstable anthocyanidin-5-O-glucoside which is subsequently further glucosylated to form the stable cyanidin 3,5-diglucoside. Anthocyanin sophoroside The crucial step in the formation of anthocyanidin sophoroside as precursors for HBA and WBA in Ipomoea is catalyzed by the anthocyanidin 3-O-glucoside 2-O''-glucosyltransferase (3GGT). The enzyme adds glucose to anthocyanidin 3-glucosides at the 2''-O-position of the glucose moiety forming the corresponding sophorosides. Although the enzyme accepts all three major anthocyanidin 3-O-glucoside, anthocyanidin 3,5-diglucoside are not suitable substrates for the 3GGT [PMID 15842621]. Shisonin The formation of shisonin, the precursor for the aliphatic acylation with malonyl-CoA to form malonylshisonin is carried out by 3-aromatic acylation of cyanindin 3-O-glucoside with p-coumaric acid [PMID 10845463] followed by the 5-O-glucosylation of the anthocyanin. The exact biosynthetic route towards shisonin is still a matter of debate and the actual succession of 5-O-glucosylation and 3-O-acylation remains to be demonstrated. The anthocyanin-5-O-glucoside-6'''-O-malonyltransferase [PMID 12578391] that produces malonylshisonin expresses a high affinity towards both pelargonidin (salvianin biosynthesis) and cyanidin (shisonin biosynthesis) derived anthocyanidin intermediates forming the corresponding aromatic and aliphatic acylated compounds.
